# Phytohormone action > gibberellin > biosynthesis > ent-kaurene oxidase

Organism: Setaria italica
Source: MapMan bin assignment (PLAZA 5.0)

Genes assigned to this bin (2):
- Seita.6G089500
- Seita.8G166500

Identifier: 11.6.1.3
Parent bin: Phytohormone action > gibberellin > biosynthesis
